Tryptophan metabolism in unclassified Lachnoclostridium (metagenomic species pangenome msp_0770)
Subsystem of Gut microbiome atlas model msp_0770, a genome-scale metabolic model of unclassified Lachnoclostridium (metagenomic species pangenome msp_0770). It holds 3 reactions.
The model file names no subsystems; reactions are grouped by the subsystem or pathway that their identifiers have in BiGG, VMH, KEGG or MetaCyc, so a group may be only a fragment of its pathway.

1. N-Formylanthranilate amidohydrolase, EC 3.5.1.9
   H2O + Formylanthranilate <-> Formate + H+ + Anthranilate  (cytosol)

2. N-Formyl-L-kynurenine amidohydrolase, EC 3.5.1.9
   H2O + N-Formylkynurenine <-> Formate + H+ + L-Kynurenine  (cytosol)

3. Aryl-formylamine amidohydrolase, EC 3.5.1.9
   H2O + 5-Hydroxy-N-formylkynurenine <-> Formate + H+ + 5-Hydroxykynurenine  (cytosol)